L-arginine biosynthesis in Sharpea azabuensis

Class: Amino-acid biosynthesis. Proteins placed by automatic annotation (unreviewed entries).

Sub-pathway: N(2)-acetyl-L-ornithine from L-glutamate
Step 1 of 4: amino-acid N-acetyltransferase (EC 2.3.1.1); glutamate N-acetyltransferase (EC 2.3.1.35). Genes: argJ (SAMN04487834_10395, A0A1H6UYS1)
  L-glutamate + acetyl-CoA = N-acetyl-L-glutamate + CoA + H(+) [RHEA:24292]
  N(2)-acetyl-L-ornithine + L-glutamate = N-acetyl-L-glutamate + L-ornithine [RHEA:15349]
Step 2 of 4: acetylglutamate kinase (EC 2.7.2.8). Genes: argB (SAMN04487834_10394, A0A1H6V6F0)
  N-acetyl-L-glutamate + ATP = N-acetyl-L-glutamyl 5-phosphate + ADP [RHEA:14629]
Step 3 of 4: N-acetyl-gamma-glutamyl-phosphate reductase (EC 1.2.1.38). Genes: argC (SAMN04487834_10396, A0A1H6UW20)
  N-acetyl-L-glutamate 5-semialdehyde + phosphate + NADP(+) = N-acetyl-L-glutamyl 5-phosphate + NADPH + H(+) [RHEA:21588]

Sub-pathway: carbamoyl phosphate from bicarbonate
Step 1 of 1: carbamoyl-phosphate synthase (glutamine-hydrolyzing) (EC 6.3.5.5). Genes: carA (SAMN04487834_10327, A0A1H6UHN2)
  hydrogencarbonate + L-glutamine + 2 ATP + H2O = carbamoyl phosphate + L-glutamate + 2 ADP + phosphate + 2 H(+) [RHEA:18633]
  L-glutamine + H2O = L-glutamate + NH4(+) [RHEA:15889]
Step 1 of 1: carbamoyl-phosphate synthase (glutamine-hydrolyzing) (EC 6.3.5.5); carbamoyl-phosphate synthase (ammonia) (EC 6.3.4.16). Genes: carB (SAMN04487834_10328, A0A1H6UHQ1)
  hydrogencarbonate + L-glutamine + 2 ATP + H2O = carbamoyl phosphate + L-glutamate + 2 ADP + phosphate + 2 H(+) [RHEA:18633]
  hydrogencarbonate + NH4(+) + 2 ATP = carbamoyl phosphate + 2 ADP + phosphate + 2 H(+) [RHEA:18029]

Sub-pathway: L-arginine from L-ornithine and carbamoyl phosphate
Step 2 of 3: argininosuccinate synthase (EC 6.3.4.5). Genes: argG (SAMN04487834_10398, A0A1H6V5F7)
  L-citrulline + L-aspartate + ATP = 2-(N(omega)-L-arginino)succinate + AMP + diphosphate + H(+) [RHEA:10932]
Step 3 of 3: argininosuccinate lyase (EC 4.3.2.1). Genes: argH (SAMN04487834_10397, A0A1H6V1W8)
  2-(N(omega)-L-arginino)succinate = fumarate + L-arginine [RHEA:24020]
